MapMan bin: Vesicle trafficking > ER export trafficking > vesicle tethering > TRAPP-I tethering complex > component TRAPPC4/TRS23
Species: Sequoiadendron giganteum
Database: MapMan bin assignment (PLAZA 5.0)
Identifier: 22.1.3.1.4
Parent bin: Vesicle trafficking > ER export trafficking > vesicle tethering > TRAPP-I tethering complex

Genes assigned to this bin (1):
- SEGI_05351
